Alpha-ribazole biosynthesis in Corynebacterium durum F0235

Class: Nucleoside biosynthesis. Proteins placed by automatic annotation (unreviewed entries).

Sub-pathway: alpha-ribazole from 5,6-dimethylbenzimidazole
Step 1 of 2: nicotinate-nucleotide--dimethylbenzimidazole phosphoribosyltransferase (EC 2.4.2.21). Genes: cobT (HMPREF9997_01712, L1MFU0)
  5,6-dimethylbenzimidazole + nicotinate beta-D-ribonucleotide = alpha-ribazole 5'-phosphate + nicotinate + H(+) [RHEA:11196]
